Organism: Solanum tuberosum
Source: MapMan bin assignment (PLAZA 5.0)

Genes assigned to this bin (2):
- LOC102603914 (xylem cysteine proteinase 1-like)
- LOC102580817 (xylem cysteine proteinase 1)

MapMan bin: Multi-process regulation > Programmed Cell Death (PCD) system > vacuole-mediated cell death > cysteine protease (XCP)
Identifier: 27.2.4.4
Parent bin: Multi-process regulation > Programmed Cell Death (PCD) system > vacuole-mediated cell death
